# Valine, leucine and isoleucine degradation - Winslowiella toletana
KEGG pathway eto00280
Organism: Winslowiella toletana (Prokaryotes > Bacteria > Enterobacteria > Winslowiella)
Projected from a reference pathway through KEGG orthologs, so not all of it need apply to this organism.
Class: Metabolism > Amino acid metabolism

Reactions
L-Leucine <=> 4-Methyl-2-oxopentanoate. L-Leucine + 2-Oxoglutarate <=> 4-Methyl-2-oxopentanoate + L-Glutamate (R01090, EC 2.6.1.42). Catalysed by branched-chain amino acid aminotransferase: ilvE (RIN69_21465).
Enzyme N6-(dihydrolipoyl)lysine => Enzyme N6-(lipoyl)lysine. Enzyme N6-(dihydrolipoyl)lysine + NAD+ <=> Enzyme N6-(lipoyl)lysine + NADH + H+ (R07618, EC 1.8.1.4). Catalysed by dihydrolipoyl dehydrogenase: lpdA (RIN69_04270).
2-Methylbut-2-enoyl-CoA => (2S,3S)-3-Hydroxy-2-methylbutanoyl-CoA. (2S,3S)-3-Hydroxy-2-methylbutanoyl-CoA <=> 2-Methylbut-2-enoyl-CoA + H2O (R04204, EC 4.2.1.17). Catalysed by 3-hydroxyacyl-CoA dehydrogenase / enoyl-CoA hydratase / 3-hydroxybutyryl-CoA epimerase: fadJ (RIN69_15825); 3-hydroxyacyl-CoA dehydrogenase / enoyl-CoA hydratase / 3-hydroxybutyryl-CoA epimerase / enoyl-CoA isomerase: fadB (RIN69_21125).
(2S,3S)-3-Hydroxy-2-methylbutanoyl-CoA <=> 2-Methylacetoacetyl-CoA. (2S,3S)-3-Hydroxy-2-methylbutanoyl-CoA + NAD+ <=> 2-Methylacetoacetyl-CoA + NADH + H+ (R04203, EC 1.1.1.35). Catalysed by 3-hydroxyacyl-CoA dehydrogenase / enoyl-CoA hydratase / 3-hydroxybutyryl-CoA epimerase: fadJ; 3-hydroxyacyl-CoA dehydrogenase / enoyl-CoA hydratase / 3-hydroxybutyryl-CoA epimerase / enoyl-CoA isomerase: fadB.
2-Methylacetoacetyl-CoA => Propanoyl-CoA + Acetyl-CoA. Propanoyl-CoA + Acetyl-CoA <=> CoA + 2-Methylacetoacetyl-CoA (R00927, EC 2.3.1.16). Catalysed by acetyl-CoA acyltransferase: fadI (RIN69_15830), fadA (RIN69_21130).
Acetyl-CoA <=> Acetoacetyl-CoA. 2 Acetyl-CoA <=> CoA + Acetoacetyl-CoA (R00238, EC 2.3.1.16). Catalysed by acetyl-CoA acyltransferase: fadI, fadA.
2-Methylprop-2-enoyl-CoA => (S)-3-Hydroxyisobutyryl-CoA. 2-Methylprop-2-enoyl-CoA + H2O <=> (S)-3-Hydroxyisobutyryl-CoA (R04224, EC 4.2.1.17). Catalysed by 3-hydroxyacyl-CoA dehydrogenase / enoyl-CoA hydratase / 3-hydroxybutyryl-CoA epimerase: fadJ; 3-hydroxyacyl-CoA dehydrogenase / enoyl-CoA hydratase / 3-hydroxybutyryl-CoA epimerase / enoyl-CoA isomerase: fadB.
3-Methylcrotonyl-CoA <=> 3-Hydroxyisovaleryl-CoA. 3-Hydroxyisovaleryl-CoA <=> 3-Methylcrotonyl-CoA + H2O (R04137, EC 4.2.1.17). Catalysed by 3-hydroxyacyl-CoA dehydrogenase / enoyl-CoA hydratase / 3-hydroxybutyryl-CoA epimerase: fadJ; 3-hydroxyacyl-CoA dehydrogenase / enoyl-CoA hydratase / 3-hydroxybutyryl-CoA epimerase / enoyl-CoA isomerase: fadB.
L-Valine <=> 3-Methyl-2-oxobutanoic acid. L-Valine + 2-Oxoglutarate <=> 3-Methyl-2-oxobutanoic acid + L-Glutamate (R01214, EC 2.6.1.42). Catalysed by branched-chain amino acid aminotransferase: ilvE.
2-Methyl-3-oxopropanoate => Propanoyl-CoA. 2-Methyl-3-oxopropanoate + CoA + NAD+ <=> Propanoyl-CoA + CO2 + NADH + H+ (R00922, EC 1.2.1.27). Catalysed by malonate-semialdehyde dehydrogenase (acetylating) / methylmalonate-semialdehyde dehydrogenase: RIN69_01240.
L-Isoleucine <=> (S)-3-Methyl-2-oxopentanoic acid. L-Isoleucine + 2-Oxoglutarate <=> (S)-3-Methyl-2-oxopentanoic acid + L-Glutamate (R02199, EC 2.6.1.42). Catalysed by branched-chain amino acid aminotransferase: ilvE.
L-3-Aminoisobutanoate <=> (S)-Methylmalonate semialdehyde. L-3-Aminoisobutanoate + 2-Oxoglutarate <=> (S)-Methylmalonate semialdehyde + L-Glutamate (R04188, EC 2.6.1.22). Catalysed by 4-aminobutyrate aminotransferase / (S)-3-amino-2-methylpropionate transaminase / 5-aminovalerate transaminase: gabT (RIN69_14690).
